Organism: Rhynchosporium secalis. Proteins placed by automatic annotation (unreviewed entries).

Sub-pathway: malonyl-CoA from acetyl-CoA
Step 1 of 1: biotin carboxylase (EC 6.3.4.14); acetyl-CoA carboxylase (EC 6.4.1.2). Genes: RSE6_09339 (A0A1E1MHN0)
  N(6)-biotinyl-L-lysyl-[protein] + hydrogencarbonate + ATP = N(6)-carboxybiotinyl-L-lysyl-[protein] + ADP + phosphate + H(+) [RHEA:13501]
  hydrogencarbonate + acetyl-CoA + ATP = malonyl-CoA + ADP + phosphate + H(+) [RHEA:11308]

Pathway: malonyl-CoA biosynthesis (lipid metabolism) in Rhynchosporium secalis.
